# Ddx42
Organism: Rattus norvegicus (translated from human by orthology)
Evidence: text mining, prediction, high-throughput screens or automatic expansion of pathway diagrams; not curated as such by hand
Identifier: A0A8I5ZLP6

Text-mined or predicted regulation:
A6JJR8 acts on Ddx42 [NetworKIN; PMID 17570479]
Cdk1 (Cyclin-dependent kinase 1) acts on Ddx42 [NetworKIN; PMID 17570479]
Cdk2 acts on Ddx42 [NetworKIN; PMID 17570479]
Gsk3b acts on Ddx42 [NetworKIN; PMID 17570479]
Transcription factors without a cited paper, each regulates transcription of Ddx42: A0A8I5ZMQ8, Foxa1, Mitf, Tfap2c [PAZAR, DoRothEA confidence D]; A0A8I5ZPH2, A6KIC0, Ets1, Tgif2, Zfx [ReMap, DoRothEA confidence D]; Max, Myc [ENCODE-proximal]; Nr2c2 [ARACNe-GTEx, ReMap, DoRothEA confidence C]